famotidine pharmacodynamics pathway
Chinchilla lanigera, Rat Genome Database Pathway Ontology annotations

The pathway of famotidine-target interaction and of the biochemical or physiological responses to drug. The drug is a histamine H2 receptor antagonist used in the treatment of acid disorders. Genetic variations can cause differences in the response of the organism to the drug.

Identifier: PW:0002039
Parent terms: is a famotidine drug pathway
Evidence codes: ISO sequence orthology

Genes annotated directly: ISO from SMPDB (9):
- Atp4a (ATPase H+/K+ transporting subunit alpha)
- Atp4b (ATPase H+/K+ transporting subunit beta)
- Ca1 (carbonic anhydrase 1)
- Cckbr (cholecystokinin B receptor)
- Chrm3 (cholinergic receptor muscarinic 3)
- Clic2 (CLIC family member 2)
- Gast (gastrin)
- Hrh2 (histamine receptor H2)
- Slc26a3 (solute carrier family 26 member 3)
